16bestgem Undaria pinnatifida: aliphatic glucosinolate biosynthesis, side chain elongation cycle
Organism: Undaria pinnatifida
5 reactions.

- 3-carboxy-10-(methylsulfanyl)-2-oxodecanoate + H+ -> 10-(methylsulfanyl)-2-oxodecanoate + CO2 in the cytosol. RXN-18201, no gene assigned.
- 3-carboxy-9-(methylsulfanyl)-2-oxononanoate + H+ -> CO2 + 9-(methylsulfanyl)-2-oxononanoate in the cytosol. RXN-18203, no gene assigned.
- 3-carboxy-8-(methylsulfanyl)-2-oxooctanoate + H+ -> 8-(methylsulfanyl)-2-oxooctanoate + CO2 in the cytosol. RXN-18205, no gene assigned.
- 3-carboxy-7-(methylsulfanyl)-2-oxoheptanoate + H+ -> 7-(methylsulfanyl)-2-oxoheptanoate + CO2 in the cytosol. RXN-18207, no gene assigned.
- 3-carboxy-6-(methylsulfanyl)-2-oxohexanoate + H+ -> 6-(methylsulfanyl)-2-oxohexanoate + CO2 in the cytosol. RXN-18209, no gene assigned.